# Protein modification > phosphorylation > TKL protein kinase superfamily > LRR-X protein kinase families > protein kinase (LRR-Xc)

Organism: Oryza sativa Kitaake
Source: MapMan bin assignment (PLAZA 5.0)

Genes assigned to this bin (2):
- OsKitaake07g068900
- OsKitaake12g058300

Identifier: 18.4.1.10.3
Parent bin: Protein modification > phosphorylation > TKL protein kinase superfamily > LRR-X protein kinase families
